# Treponema pallidum UAB508

Carbohydrate-active enzymes of this genome, by CAZy family (locus or protein name [GenBank protein]).
Taxonomy ID: 160
Lineage: cellular organisms; Bacteria; Pseudomonadati; Spirochaetota; Spirochaetia; Treponematales; Treponemataceae; Treponema
Glycoside Hydrolases (GH) in 5 proteins; GlycosylTransferases (GT) in 5 proteins; Carbohydrate-Binding Modules (CBM) in 7 proteins

GH23
  KEA81_00210 [QUK31390.1]
GH23+CBM50+CBM50
  KEA81_03115 [QUK30994.1]
GH57
  KEA81_00760 [QUK31485.1]
  KEA81_01780 [QUK31655.1]
GH63
  KEA81_04620 [QUK31258.1]
GT26
  KEA81_01410 [QUK31592.1]
GT28
  KEA81_02605 (MurG) [QUK31794.1]
GT51
  KEA81_03540 [QUK31065.1]
GT119
  KEA81_02485 (RodA) [QUK31777.1]
  KEA81_01925 (FtsW) [QUK31679.1]
CBM50
  KEA81_01315 [QUK31577.1]
  KEA81_00800 [QUK31493.1]
  KEA81_00205 [QUK31389.1]
  KEA81_03545 [QUK31852.1]
CBM50+CBM50
  KEA81_04300 [QUK31203.1]
  KEA81_02200 [QUK31729.1]